One subsystem of YL32 (AGStecher/OMM12-Resource), a genome-scale metabolic model of Enterocloster clostridioformis: 4 reactions and 3 genes.

reaction | equation | compartment | EC | gene rule | PMID
L-Tryptophan:2-oxoglutarate aminotransferase | 2-Oxoglutarate + L-Tryptophan <=> L-Glutamate + Indolepyruvate | cytosol | 2.6.1.1, 2.6.1.57, 2.6.1.27 | QQR03154_1 or QQR03431_1 | -
5-Hydroxy-L-tryptophan:2-oxoglutarate aminotransferase | 2-Oxoglutarate + 5-Hydroxy-L-tryptophan <=> L-Glutamate + 5-Hydroxyindolepyruvate | cytosol | 2.6.1.1, 2.6.1.57, 2.6.1.27 | QQR03154_1 or QQR03431_1 | -
Chorismate pyruvatemutase | Chorismate => Prephenate | cytosol | 5.4.99.5 | - | -
Prephenate:NAD+ oxidoreductase(decarboxylating) | NAD + Prephenate => CO2 + NADH + p-hydroxyphenylpyruvate | cytosol | 1.3.1.12 | QQQ99986_1 | -

Subsystem: L-tyrosine biosynthesis I